Protein biosynthesis > ribosome biogenesis > rRNA biosynthesis > RNA helicase (ROK1)
Capsicum annuum, MapMan bin assignment (PLAZA 5.0)

Identifier: 17.1.1.6
Parent bin: Protein biosynthesis > ribosome biogenesis > rRNA biosynthesis

Genes assigned to this bin (1):
- CAN.G1676.9
